# Basal cell carcinoma - Puma concolor (puma)
KEGG pathway pcoo05217
Organism: Puma concolor (puma) (Eukaryotes > Animals > Mammals > Carnivora)
Derived from the reference map by orthology, which does not show that the pathway is active here.
Class: Human Diseases > Cancer: specific types

Cancer of the skin is the most common cancer in Caucasians and basal cell carcinomas (BCC) account for 90% of all skin cancers. The vast majority of BCC cases are sporadic, though there is a rare familial syndrome basal cell nevus syndrome (BCNS, or Gorlin syndrome) that predisposes to development of BCC. In addition, there is strong epidemiological and genetic evidence that demonstrates UV exposure as a risk factor of prime importance. The development of basal cell carcinoma is associated with constitutive activation of sonic hedgehog signaling. The mutations in SMOH, PTCH1, and SHH in BCCs result in continuous activation of target genes. At a cellular level, sonic hedgehog signaling promotes cell proliferation. Mutations in TP53 are also found with high frequency (>50%) in sporadic BCC.

Interactions and regulation (reference wiring, genes placed by orthology)
* Key: -> activation, -| inhibition, => induced expression, =| repressed expression, --- binding, -+- dissociation, ..> indirect effect, -/- lost interaction, ... state change.
* TP53 -/- CDKN1A; GADD45A; BAK1; DDB2; POLK
* SMO -> SUFU
* SUFU -/- GLI1/GLI2/GLI3
* GLI1/GLI2/GLI3 => BMP2/BMP4; HHIP; GLI1; PTCH1/PTCH2; WNT2B group (WNT2B, WNT2, WNT3A, WNT4, WNT5A, WNT5B, WNT6, WNT7A, WNT7B, WNT8B, WNT8A, WNT9B, WNT10A, WNT10B, WNT11, WNT16, WNT1)
* WNT2B group -> FZD3 group (FZD3, FZD4, FZD8, FZD5, FZD6, FZD1, FZD7, FZD9)
* FZD3 group -> DVL3/DVL1
* DVL3/DVL1 -| GSK3B
* GSK3B -| CTNNB1
* CTNNB1 -> TCF7 group (TCF7, TCF7L1, TCF7L2, LEF1)
* KIF7 --- SUFU

Genes
* WNT2B (112848934): protein Wnt-2b [K00182]
* WNT2 (112866707): protein Wnt-2 [K00182]
* WNT3A (112856886): protein Wnt-3a [K00312]
* WNT4 (112862190): protein Wnt-4 [K00408]
* WNT5A (112852688): protein Wnt-5a [K00444]
* WNT5B (112867516): protein Wnt-5b [K00444]
* WNT6 (112867051): protein Wnt-6 [K00445]
* WNT7A (112858017): protein Wnt-7a [K00572]
* WNT7B (112863403): protein Wnt-7b [K00572]
* WNT8B (112854316): protein Wnt-8b [K00714]
* WNT8A (112861375): protein Wnt-8a [K00714]
* WNT9B (112862200): protein Wnt-9b [K01064]
* WNT10A (112867060): protein Wnt-10a [K01357]
* WNT10B (112867618): protein Wnt-10b [K01357]
* WNT11 (112865757): protein Wnt-11 [K01384]
* WNT16 (112867003): protein Wnt-16 [K01558]
* APC (112860216): adenomatous polyposis coli protein isoform X1 [K02085]
* CTNNB1 (112850292): catenin beta-1 [K02105]
* AXIN1 (112860062): axin-1 isoform X1 [K02157]
* FZD3 (112858405): frizzled-3 [K02329]
* DVL3 (112849927): segment polarity protein dishevelled homolog DVL-3 [K02353]
* DVL1 (112870883): segment polarity protein dishevelled homolog DVL-1 isoform X1 [K02353]
* FZD4 (112865496): frizzled-4 [K02354]
* FZD8 (112867630): LOW QUALITY PROTEIN: frizzled-8 [K02375]
* FZD5 (112872259): frizzled-5 [K02375]
* FZD6 (112859506): frizzled-6 [K02376]
* FZD1 (112866748): frizzled-1 [K02432]
* FZD7 (112872031): frizzled-7 [K02432]
* TCF7 (112861082): transcription factor 7 isoform X1 [K02620]
* FZD9 (112859899): frizzled-9 [K02842]
* GSK3B (112850475): glycogen synthase kinase-3 beta isoform X1 [K03083; EC 2.7.11.26]
* WNT1 (112867717): proto-oncogene Wnt-1 [K03209]
* POLK (112861098): DNA polymerase kappa [K03511; EC 2.7.7.7]
* AXIN2 (112864471): axin-2 [K04385]
* GADD45A (112867941): growth arrest and DNA damage-inducible protein GADD45 alpha isoform X1 [K04402]
* TP53 (112856999): LOW QUALITY PROTEIN: cellular tumor antigen p53 [K04451]
* TCF7L1 (112869689): transcription factor 7-like 1 [K04490]
* TCF7L2 (112854283): transcription factor 7-like 2 [K04491]
* LEF1 (112858040): lymphoid enhancer-binding factor 1 [K04492]
* BMP4 (112855771): bone morphogenetic protein 4 [K04662]
* PTCH1 (112868509): patched 1 [K06225]
* SMO (112866889): smoothened homolog [K06226]
* SUFU (112854305): suppressor of fused homolog [K06229]
* GLI3 (112866680): transcriptional activator GLI3 [K06230]
* HHIP (112858373): hedgehog interacting protein [K06231]
* CDKN1A (112862831): cyclin-dependent kinase inhibitor 1 [K06625]
* DDB2 (112866046): DNA damage-binding protein 2 isoform X1 [K10140]
* PTCH2 (112869290): patched 2 [K11101]
* BAK1 (112861960): bcl-2 homologous antagonist/killer [K14021]
* GLI1 (112863594): zinc finger protein GLI1 isoform X1 [K16797]
* GLI2 (112865618): LOW QUALITY PROTEIN: zinc finger protein GLI2 [K16798]
* KIF7 (112855457): kinesin family member 7 [K18806]
* BMP2 (112869247): bone morphogenetic protein 2 [K21283]
